Peptidoglycan biosynthesis in Bifidobacterium italicum

Class: Cell wall biogenesis. Proteins placed by automatic annotation (unreviewed entries).

Member: D-alanine--D-alanine ligase (EC 6.3.2.4). Genes: ddl (B1400_0646, A0A2A2EKC1)
  2 D-alanine + ATP = D-alanyl-D-alanine + ADP + phosphate + H(+) [RHEA:11224]
Member: UDP-N-acetylmuramate dehydrogenase (EC 1.3.1.98). Genes: murB (B1400_0132, A0A2A2EM57)
  UDP-N-acetyl-alpha-D-muramate + NADP(+) = UDP-N-acetyl-3-O-(1-carboxyvinyl)-alpha-D-glucosamine + NADPH + H(+) [RHEA:12248]
Member: glutamate racemase (EC 5.1.1.3). Genes: murI (B1400_1054, A0A2A2EJL9)
  L-glutamate = D-glutamate [RHEA:12813]
Member: UDP-N-acetylglucosamine 1-carboxyvinyltransferase (EC 2.5.1.7). Genes: murA (B1400_0649, A0A2A2EL07)
  phosphoenolpyruvate + UDP-N-acetyl-alpha-D-glucosamine = UDP-N-acetyl-3-O-(1-carboxyvinyl)-alpha-D-glucosamine + phosphate [RHEA:18681]
Member: UDP-N-acetylmuramate--L-alanine ligase (EC 6.3.2.8). Genes: murC (B1400_0997, A0A2A2EK29)
  UDP-N-acetyl-alpha-D-muramate + L-alanine + ATP = UDP-N-acetyl-alpha-D-muramoyl-L-alanine + ADP + phosphate + H(+) [RHEA:23372]
Member: UDP-N-acetylmuramoyl-tripeptide--D-alanyl-D-alanine ligase (EC 6.3.2.10). Genes: murF (B1400_1724, A0A2A2ED90)
  D-alanyl-D-alanine + UDP-N-acetyl-alpha-D-muramoyl-L-alanyl-gamma-D-glutamyl-meso-2,6-diaminopimelate + ATP = UDP-N-acetyl-alpha-D-muramoyl-L-alanyl-gamma-D-glutamyl-meso-2,6-diaminopimeloyl-D-alanyl-D-alanine + ADP + phosphate + H(+) [RHEA:28374]
Member: phospho-N-acetylmuramoyl-pentapeptide-transferase (EC 2.7.8.13). Genes: mraY (B1400_1725, A0A2A2ED39)
  UDP-N-acetyl-alpha-D-muramoyl-L-alanyl-gamma-D-glutamyl-meso-2,6-diaminopimeloyl-D-alanyl-D-alanine + di-trans,octa-cis-undecaprenyl phosphate = di-trans,octa-cis-undecaprenyl diphospho-N-acetyl-alpha-D-muramoyl-L-alanyl-D-glutamyl-meso-2,6-diaminopimeloyl-D-alanyl-D-alanine + UMP [RHEA:28386]
Member: undecaprenyldiphospho-muramoylpentapeptide beta-N-acetylglucosaminyltransferase (EC 2.4.1.227). Genes: murG (B1400_0996, A0A2A2EJZ3)
  di-trans,octa-cis-undecaprenyl diphospho-N-acetyl-alpha-D-muramoyl-L-alanyl-D-glutamyl-meso-2,6-diaminopimeloyl-D-alanyl-D-alanine + UDP-N-acetyl-alpha-D-glucosamine = di-trans,octa-cis-undecaprenyl diphospho-[N-acetyl-alpha-D-glucosaminyl-(1->4)]-N-acetyl-alpha-D-muramoyl-L-alanyl-D-glutamyl-meso-2,6-diaminopimeloyl-D-alanyl-D-alanine + UDP + H(+) [RHEA:31227]
Member: lipid II isoglutaminyl synthase (glutamine-hydrolyzing) (EC 6.3.5.13); glutaminase (EC 3.5.1.2). Genes: gatD (B1400_0510, A0A2A2EM15)
  beta-D-GlcNAc-(1->4)-Mur2Ac(oyl-L-Ala-gamma-D-Glu-L-Lys-D-Ala-D-Ala)-di-trans,octa-cis-undecaprenyl diphosphate + L-glutamine + ATP + H2O = beta-D-GlcNAc-(1->4)-Mur2Ac(oyl-L-Ala-D-isoglutaminyl-L-Lys-D-Ala-D-Ala)-di-trans,octa-cis-undecaprenyl diphosphate + L-glutamate + ADP + phosphate + H(+) [RHEA:57928]
  L-glutamine + H2O = L-glutamate + NH4(+) [RHEA:15889]
Member: lipid II isoglutaminyl synthase (glutamine-hydrolyzing) (EC 6.3.5.13). Genes: murT (B1400_0509, A0A2A2EL76)
  beta-D-GlcNAc-(1->4)-Mur2Ac(oyl-L-Ala-gamma-D-Glu-L-Lys-D-Ala-D-Ala)-di-trans,octa-cis-undecaprenyl diphosphate + L-glutamine + ATP + H2O = beta-D-GlcNAc-(1->4)-Mur2Ac(oyl-L-Ala-D-isoglutaminyl-L-Lys-D-Ala-D-Ala)-di-trans,octa-cis-undecaprenyl diphosphate + L-glutamate + ADP + phosphate + H(+) [RHEA:57928]
  beta-D-GlcNAc-(1->4)-Mur2Ac(oyl-L-Ala-gamma-D-Glu-L-Lys-D-Ala-D-Ala)-di-trans,octa-cis-undecaprenyl diphosphate + ATP = beta-D-GlcNAc-(1->4)-Mur2Ac(oyl-L-Ala-gamma-D-O-P-Glu-L-Lys-D-Ala-D-Ala)-di-trans,octa-cis-undecaprenyl diphosphate + ADP [RHEA:59488]
  beta-D-GlcNAc-(1->4)-Mur2Ac(oyl-L-Ala-gamma-D-O-P-Glu-L-Lys-D-Ala-D-Ala)-di-trans,octa-cis-undecaprenyl diphosphate + NH4(+) = beta-D-GlcNAc-(1->4)-Mur2Ac(oyl-L-Ala-D-isoglutaminyl-L-Lys-D-Ala-D-Ala)-di-trans,octa-cis-undecaprenyl diphosphate + phosphate + H(+) [RHEA:57932]
Other members. Genes: B1400_1726 (A0A2A2EDA3), B1400_1472 (A0A2A2EFY5), murE (B1400_1033, A0A2A2EJY3)
